One subsystem of EMBL GEMs Bacillus niacini NBRC 15566, a genome-scale metabolic model of Bacillus niacini NBRC 15566: 3 reactions and 1 gene.
The model file names no subsystems; reactions are grouped by the subsystem or pathway that their identifiers have in BiGG, VMH, KEGG or MetaCyc, so a group may be only a fragment of its pathway.

1. Dehydrogluconokinase, EC 2.7.1.13
   ATP + 2 H+ + 2-Dehydro-D-gluconate => ADP + 6-Phospho-2-dehydro-D-gluconate  (cytosol)

2. Phosphogluconate 2 dehydrogenase, EC 1.1.1.43
   NADPH + 6-Phospho-2-dehydro-D-gluconate <=> 6-Phospho-D-gluconate + 2 H+ + NADP+  (cytosol)
   Genes: WP_034674282.1

3. GADktpp, EC 1.1.99.3
   FAD [cytosol] + D-Gluconate [periplasm] <=> FADH2 [cytosol] + 2-Dehydro-D-gluconate [periplasm]

Subsystem: Glycolysis